Agmatine biosynthesis in Shewanella aestuarii

Class: Amine and polyamine biosynthesis. Proteins placed by automatic annotation (unreviewed entries).

Sub-pathway: agmatine from L-arginine
Step 1 of 1: arginine decarboxylase (EC 4.1.1.19). Genes: speA (HBH39_07490, A0A6G9QIX6)
  L-arginine + H(+) = agmatine + CO2 [RHEA:17641]
